Protein biosynthesis > organelle machinery > translation termination
Olea europaea, MapMan bin assignment (PLAZA 5.0)

Identifier: 17.7.5
Parent bin: Protein biosynthesis > organelle machinery
Child terms with annotated genes: Protein biosynthesis > organelle machinery > translation termination > peptide chain release factor (PrfA) (2); Protein biosynthesis > organelle machinery > translation termination > peptide chain release factor (PrfB) (4); Protein biosynthesis > organelle machinery > translation termination > ribosome recycling factor (RRF) (2)

Protein biosynthesis > organelle machinery > translation termination > peptide chain release factor (PrfA) (2):
Oeu057575.1 Oeu038072.1

Protein biosynthesis > organelle machinery > translation termination > peptide chain release factor (PrfB) (4):
Oeu026334.1 Oeu038963.1 Oeu010169.1 Oeu026327.1

Protein biosynthesis > organelle machinery > translation termination > ribosome recycling factor (RRF) (2):
Oeu037564.1, Oeu035211.1
